Cell cycle organisation > DNA replication > elongation > DNA polymerase alpha complex > catalytic component POLA1
Triticum aestivum, MapMan bin assignment (PLAZA 5.0)

Identifier: 13.2.3.1.1
Parent bin: Cell cycle organisation > DNA replication > elongation > DNA polymerase alpha complex

Genes assigned to this bin (6):
- LOC123071556 (DNA polymerase alpha catalytic subunit)
- LOC123079889 (DNA polymerase alpha catalytic subunit)
- LOC123062733 (DNA polymerase alpha catalytic subunit-like)
- LOC123071555 (DNA polymerase alpha catalytic subunit)
- LOC123062734 (DNA polymerase alpha catalytic subunit)
- LOC123079890 (DNA polymerase alpha catalytic subunit-like)
